One subsystem of EMBL GEMs Agrococcus jejuensis DSM 22002, a genome-scale metabolic model of Agrococcus jejuensis DSM 22002: 6 reactions and 6 genes.
The model file names no subsystems; reactions are grouped by the subsystem or pathway that their identifiers have in BiGG, VMH, KEGG or MetaCyc, so a group may be only a fragment of its pathway.

1. Lysine oxygenase, EC 1.13.12.2
   L-Lysine + O2 => CO2 + H+ + H2O + 5-Aminopentanamide  (cytosol)

2. APENTAMAH, EC 3.5.1.30
   H2O + 5-Aminopentanamide => 5-Aminopentanoate + Ammonia  (cytosol)
   Genes: WP_092506021.1

3. 5-aminopentanoate:2-oxoglutarate aminotransferase, EC 2.6.1.48
   2-Oxoglutarate + 5-Aminopentanoate <=> L-Glutamate + 5-Oxopentanoate  (cytosol)
   Genes: WP_092502320.1

4. Glutarate-semialdehyde:NAD+ oxidoreductase, EC 1.2.1.20
   H2O + NAD+ + 5-Oxopentanoate => 2 H+ + NADH + Glutarate  (cytosol)
   Genes: WP_092502770.1 or WP_092504831.1 or WP_092505254.1

5. Glutaryl-CoA synthetase, EC 6.2.1.6
   ATP + CoA + Glutarate => ADP + Phosphate + Glutaryl-CoA  (cytosol)

6. Glutaryl-CoA dehydrogenase (citosol), EC 1.3.99.7
   FAD + H+ + Glutaryl-CoA => Crotonoyl-CoA + CO2 + FADH2  (cytosol)
   Genes: WP_092504101.1

Genes: WP_092506021.1, WP_092502320.1, WP_092504101.1, WP_092502770.1, WP_092504831.1, WP_092505254.1

Subsystem: Lysine metabolism